Target: Dgat1
Organism: Mus musculus (translated from human by orthology)
Identifier: Q9Z2A7
Protein name: Diacylglycerol O-acyltransferase 1

Regulation collected from pathway and interaction resources:
Binding partners, no direction known: Dgat1 [HINT, HPRD, IntAct; PMID 11672446, 32433610, 32433611, 37248213]